Complex: Predicted complex FZD2-PTGIR-SLC6A8
Organism: Homo sapiens
Complex Portal accession: CPX-14315

Components:
1. PTGIR (Prostacyclin receptor, UniProt P43119)
2. SLC6A8 (Sodium- and chloride-dependent creatine transporter 1, UniProt P48029)
3. FZD2 (Frizzled-2, UniProt Q14332)

hu.MAP: huMAP3_09296.1
Evidence: machine learning method evidence used in automatic assertion (ECO:0008004)